Rhebl1
Organism: Mus musculus (translated from human by orthology)
Modification: phosphorylation
Protein name: GTPase RhebL1

Substrates and sites (the sources may list a subunit or partner of the modifying enzyme):
1. Akt1: Ser473 [HPRD, KEA, PhosphoSite, phosphoELM; PMID 16098514]
2. Eif4ebp1: Ser64 [HPRD, KEA, PhosphoSite, phosphoELM; PMID 11777913, 17287340, 18669648, 18767875, 19651622, 19664995, 20068231, 16098514]